Fatty acid biosynthesis in Komagataeibacter rhaeticus

Class: Lipid metabolism. Proteins placed by automatic annotation (unreviewed entries).

Member: enoyl-[acyl-carrier-protein] reductase (NADH) (EC 1.3.1.9). Genes: fabI (GWK63_08745, A0A181CB47)
  a 2,3-saturated acyl-[ACP] + NAD(+) = a (2E)-enoyl-[ACP] + NADH + H(+) [RHEA:10240]
Member: beta-ketoacyl-[acyl-carrier-protein] synthase III (EC 2.3.1.180). Genes: fabH (GWK63_10430, A0A181CBZ0)
  malonyl-[ACP] + acetyl-CoA + H(+) = 3-oxobutanoyl-[ACP] + CO2 + CoA [RHEA:12080]
Member: 3-oxoacyl-[acyl-carrier-protein] reductase (EC 1.1.1.100). Genes: fabG (GWK63_05300, A0A181C973)
  a (3R)-hydroxyacyl-[ACP] + NADP(+) = a 3-oxoacyl-[ACP] + NADPH + H(+) [RHEA:17397]
Member: beta-ketoacyl-[acyl-carrier-protein] synthase I (EC 2.3.1.41); beta-ketoacyl-[acyl-carrier-protein] synthase II (EC 2.3.1.179). Genes: fabF (GWK63_05310, A0A181C989)
  a fatty acyl-[ACP] + malonyl-[ACP] + H(+) = a 3-oxoacyl-[ACP] + holo-[ACP] + CO2 [RHEA:22836]
  (9Z)-hexadecenoyl-[ACP] + malonyl-[ACP] + H(+) = 3-oxo-(11Z)-octadecenoyl-[ACP] + holo-[ACP] + CO2 [RHEA:55040]
Other members. Genes: GWK63_00570 (A0A181C6J4), acpP (GWK63_05305, A0A181C967), GWK63_05870 (A0A181C9K5)
